Pathway: Glycerolipid metabolism - Mariprofundus aestuarium
KEGG pathway maes00561
Organism: Mariprofundus aestuarium (Prokaryotes > Bacteria > other Pseudomonadota > Mariprofundus)
Derived from the reference map by orthology, which does not show that the pathway is active here.
Class: Metabolism > Lipid metabolism

[Acylglycerol degradation (module M00098, partly present)]
(1) Triacylglycerol => 1,2-Diacyl-sn-glycerol. Triacylglycerol + H2O <=> 1,2-Diacyl-sn-glycerol + Fatty acid (R02250, EC 3.1.1.3). Catalysed by triacylglycerol lipase: Ga0123461_0735.
(2) 1,2-Diacyl-sn-glycerol => 1-Acylglycerol. 1,2-Diacyl-sn-glycerol + H2O <=> 1-Acylglycerol + Fatty acid (R02687, EC 3.1.1.3). Catalysed by triacylglycerol lipase: Ga0123461_0735.
(3) 1-Acylglycerol => Glycerol. Reaction R01351. No gene is listed for this step.

[Further reactions]
* 1-Acyl-sn-glycerol 3-phosphate => Phosphatidate. Phosphatidate + CoA <=> 1-Acyl-sn-glycerol 3-phosphate + Acyl-CoA (R02241, EC 2.3.1.51). Catalysed by 1-acyl-sn-glycerol-3-phosphate acyltransferase: Ga0123461_0992, Ga0123461_1946.
* Acyl phosphate + sn-Glycerol 3-phosphate => 1-Acyl-sn-glycerol 3-phosphate. Acyl phosphate + sn-Glycerol 3-phosphate <=> 1-Acyl-sn-glycerol 3-phosphate + Orthophosphate (R12241, EC 2.3.1.275). Catalysed by acyl phosphate:glycerol-3-phosphate acyltransferase: Ga0123461_2453.
* D-Glycerate => 3-Phospho-D-glycerate. ATP + D-Glycerate <=> ADP + 3-Phospho-D-glycerate (R01514, EC 2.7.1.31). Catalysed by D-glycerate 3-kinase: Ga0123461_1293.
* Acyl-[acyl-carrier protein] => Acyl phosphate. Acyl-[acyl-carrier protein] + Orthophosphate <=> Acyl phosphate + Acyl-carrier protein (R12240, EC 2.3.1.274). Catalysed by phosphate acyltransferase: Ga0123461_0862.
